Rchy1
Organism: Mus musculus (translated from human by orthology)
Identifier: Q9CR50
Protein name: RING finger and CHY zinc finger domain-containing protein 1

Regulation collected from pathway and interaction resources:
1. Tp53 (Cellular tumor antigen p53) activates Rchy1 [BioGRID, DIP, HINT, HPRD, IntAct, Lit-BM-17, SPIKE, Wang; PMID 27519799, 31630802, 19043414, 12654245, 17568776, 19483087, 20452352, 21084285, 21791603, 24367557, 25116336, 21988832, 16713569]
2. Calm1 (Calmodulin-1) acts on Rchy1 [REACH, SPIKE; PMID 17568776]
3. Camk2a (Calcium/calmodulin-dependent protein kinase type II subunit alpha) inhibits Rchy1 [Cui2007, PhosphoSite, SIGNOR, SPIKE, Wang, iPTMnet; PMID 17568776]
4. Cdk9 (Cyclin-dependent kinase 9) inhibits Rchy1 [PhosphoSite, REACH, RLIMS-P, SIGNOR, Sparser, iPTMnet; PMID 23603988]
5. Signalling regulators without a cited paper, each activates Rchy1: Bmx, Cdk7, Clk1, Mapk8, Stk40, Tgfbr2, Tnni3k [Wang]; Ppp2ca, Usp6nl [Cui2007, Wang]; Prkaca, Rps6kb1, Tbk1 [PhosphoNetworks, Wang]
6. Ar (Androgen receptor) induces transcription of Rchy1 [ExTRI, HTRIdb; PMID 16914734, 20610535]
7. Foxp3 (Forkhead box protein P3) regulates transcription of Rchy1 [HTRIdb; PMID 20554955]
8. Tp53 (Cellular tumor antigen p53) induces transcription of Rchy1 [GEREDB, IntAct, KEGG, DoRothEA confidence A; PMID 18997816]
9. Phosphorylation at Thr154 by Camk2a [PhosphoSite, SIGNOR; PMID 17568776]
10. Phosphorylation at Ser155 by Camk2a [PhosphoSite, SIGNOR; PMID 17568776]
11. Phosphorylation at Ser211 by Cdk9 [PhosphoSite, REACH, RLIMS-P, SIGNOR, Sparser; PMID 23603988]
12. Phosphorylation at Thr217 by Cdk9 [PhosphoSite, REACH, SIGNOR, Sparser; PMID 23603988]
13. Binding partners, no direction known: Aig1 [HINT, InnateDB, IntAct, Lit-BM-17; PMID 21622095, 21988832]; Angptl8 [InnateDB, Lit-BM-17; PMID 21988832]; Arf4 [InnateDB, Lit-BM-17; PMID 21988832]; Atn1 [HPRD, SPIKE; PMID 16713569]; Axin2 [Cui2007, Wang]; Eps8 [Cui2007, Wang]; Gorab [HINT, HPRD, Lit-BM-17; PMID 15781263, 20452352, 21988832]; Gtf3a [Cui2007, Wang]; Hrg [InnateDB, Lit-BM-17; PMID 21988832]; Kat5 [HINT, Lit-BM-17; PMID 14701804, 18263878]; Klhl41 [HuRI, IntAct; PMID 25416956, 32296183]; Nkd2 [InnateDB, Lit-BM-17; PMID 21988832]; Nlk [InnateDB, IntAct, Lit-BM-17; PMID 21988832]; Rchy1 [BioGRID, HINT, HPRD; PMID 17950244, 17568776, 19043414, 19483087, 21084285, 24367557, 37120596]; Smad3 [Cui2007, Wang]; Smad4 [Cui2007, Wang]; Ubash3b [HINT, HuRI, IntAct; PMID 33961781, 25416956, 32296183]; Ubc [DIP, HINT, SPIKE; PMID 19043414, 17568776, 19483087, 20452352]; Ube2d2 [DIP, HINT, Lit-BM-17; PMID 19043414, 17568776, 18006823, 18344599, 19483087, 20452352, 21084285, 23449389, 24367557]